# RNA degradation - Spirosoma sp. KCTC 42546
KEGG pathway spik03018
Organism: Spirosoma sp. KCTC 42546 (Prokaryotes > Bacteria > Bacteroidota > Spirosoma)
Projected from a reference pathway through KEGG orthologs, so not all of it need apply to this organism.
Only part of this genome's gene assignments is listed here.
Class: Genetic Information Processing > Folding, sorting and degradation

## Genes
  pfkA (EXU85_25895): 6-phosphofructokinase [K00850; EC 2.7.1.11]
  ppk1 (EXU85_09655): polyphosphate kinase 1 [K00937; EC 2.7.4.1]
  EXU85_15780: polyribonucleotide nucleotidyltransferase [K00962; EC 2.7.7.8]
  EXU85_09335: HD domain-containing protein [K00970; EC 2.7.7.19]
  EXU85_33405: phosphopyruvate hydratase [K01689; EC 4.2.1.11]
  recQ (EXU85_30480): DNA helicase RecQ [K03654; EC 5.6.2.4]
  recQ (EXU85_31560): DNA helicase RecQ [K03654; EC 5.6.2.4]
  EXU85_35025: RecQ family ATP-dependent DNA helicase [K03654; EC 5.6.2.4]
  groL (EXU85_10945): chaperonin GroEL [K04077; EC 5.6.1.7]
  EXU85_28380: DEAD/DEAH box helicase [K05592; EC 5.6.2.7]
  EXU85_01410: DEAD/DEAH box helicase [K11927; EC 5.6.2.7]
  EXU85_07040: DEAD/DEAH box helicase [K11927; EC 5.6.2.7]
  EXU85_07045: DEAD/DEAH box helicase [K11927; EC 5.6.2.7]
  EXU85_17815: DEAD/DEAH box helicase [K11927; EC 5.6.2.7]
  EXU85_18570: DEAD/DEAH box helicase [K11927; EC 5.6.2.7]
  rnr (EXU85_01925): ribonuclease R [K12573; EC 3.1.13.1]
  rny (EXU85_06155): ribonucrease Y [K18682; EC 3.1.-.-]
